One subsystem of ecModel_batch (Yeast-Species-GEMs, ec_Lachancea_thermotolerans_GEM), a genome-scale metabolic model of Lachancea thermotolerans: 7 reactions and 3 genes.

1. 2-aceto-2-hydroxybutanoate synthase (arm)
   2-oxobutanoate + H+ + pyruvate -> pmet_r_0016  (mitochondrion)
   Genes: (ILV6 and ILV2) or ILV2

2. 2-aceto-2-hydroxybutanoate synthase (No1)
   pmet_r_0016 [mitochondrion] + 1.7253e-05 prot_C5DGD9 [cytoplasm] + 1.7253e-05 prot_C5E3D1 [cytoplasm] -> (S)-2-acetyl-2-hydroxybutanoate [mitochondrion] + CO2 [mitochondrion]
   Genes: ILV6 and ILV2

3. 2-aceto-2-hydroxybutanoate synthase (No2)
   pmet_r_0016 [mitochondrion] + 1.7253e-05 prot_C5DGD9 [cytoplasm] -> (S)-2-acetyl-2-hydroxybutanoate [mitochondrion] + CO2 [mitochondrion]
   Genes: ILV2

4. 3-isopropylmalate dehydrogenase (No1)
   (2R,3S)-3-isopropylmalate + NAD + 3.0694e-05 prot_C5E3C4 -> (2S)-2-isopropyl-3-oxosuccinate + H+ + NADH  (cytoplasm)
   Genes: LEU2

5. acetolactate synthase (arm)
   H+ + 2 pyruvate -> pmet_r_0097  (mitochondrion)
   Genes: (ILV6 and ILV2) or ILV2

6. acetolactate synthase (No1)
   3.4507e-05 prot_C5DGD9 [cytoplasm] + 3.4507e-05 prot_C5E3D1 [cytoplasm] + pmet_r_0097 [mitochondrion] -> 2-acetyllactic acid [mitochondrion] + CO2 [mitochondrion]
   Genes: ILV6 and ILV2

7. acetolactate synthase (No2)
   3.4507e-05 prot_C5DGD9 [cytoplasm] + pmet_r_0097 [mitochondrion] -> 2-acetyllactic acid [mitochondrion] + CO2 [mitochondrion]
   Genes: ILV2

Genes: ILV6, ILV2, LEU2

Subsystem: C5-Branched dibasic acid metabolism